Fatty acid activation in Geobacter pickeringii G13
Subsystem of EMBL GEMs Geobacter pickeringii G13, a genome-scale metabolic model of Geobacter pickeringii G13. It holds 3 reactions and 1 gene.
The model file names no subsystems; reactions are grouped by the subsystem or pathway that their identifiers have in BiGG, VMH, KEGG or MetaCyc, so a group may be only a fragment of its pathway.

1. Fatty acid  CoA ligase  hexadecanoate (FACOAL160), EC 6.2.1.3
   ATP + Coenzyme A + Hexadecanoate (n-C16:0) => AMP + Palmitoyl-CoA (n-C16:0CoA) + Diphosphate  (cytosol)
   Genes: WP_052263226.1

2. Fatty acid  CoA ligase  hexadecenoate (FACOAL161)
   ATP + Coenzyme A + Hexadecenoate (n-C16:1) => AMP + Hexadecenoyl-CoA (n-C16:1CoA) + Diphosphate  (cytosol)
   Genes: WP_052263226.1

3. Fatty acid  CoA ligase  octadecenoate (FACOAL181)
   ATP + Coenzyme A + Octadecenoate (n-C18:1) => AMP + Octadecenoyl-CoA (n-C18:1CoA) + Diphosphate  (cytosol)
   Genes: WP_052263226.1